Pathway: Tryptophan metabolism - Kluyvera intermedia
KEGG pathway kie00380
Organism: Kluyvera intermedia (Prokaryotes > Bacteria > Enterobacteria > Kluyvera)
Genes are placed on KEGG's reference pathway by orthology. The organism may not use every step.
Class: Metabolism > Amino acid metabolism

Reactions:
  3-Hydroxyanthranilate => Cinnavalininate. 2 3-Hydroxyanthranilate + 4 Oxygen <=> Cinnavalininate + 2 Superoxide + 2 Hydrogen peroxide + 2 H+ (R02670, EC 1.11.1.21, 1.11.1.6). Catalysed by catalase: katE (NCTC12125_00410); catalase-peroxidase: katG (NCTC12125_03664).
  Indolepyruvate => Indole-3-acetaldehyde. Indolepyruvate <=> Indole-3-acetaldehyde + CO2 (R01974, EC 4.1.1.74). Catalysed by indolepyruvate decarboxylase: ipdC (NCTC12125_00318).
  (Indol-3-yl)acetamide => Indole-3-acetate. (Indol-3-yl)acetamide + H2O <=> Indole-3-acetate + Ammonia (R03096, EC 3.5.1.4). Catalysed by amidase: gatA_1 (NCTC12125_01037).
  2-Oxoadipate => Glutaryl-CoA. 2-Oxoadipate + CoA + NAD+ <=> Glutaryl-CoA + CO2 + NADH + H+ (R01933, EC 1.2.1.-). Catalysed by dihydrolipoyl dehydrogenase: lpdA (NCTC12125_02917); 2-oxoglutarate dehydrogenase E2 component (dihydrolipoamide succinyltransferase): sucB (NCTC12125_02264).
  Crotonoyl-CoA => (S)-3-Hydroxybutanoyl-CoA. (S)-3-Hydroxybutanoyl-CoA <=> Crotonoyl-CoA + H2O (R03026, EC 4.2.1.17). Catalysed by enoyl-CoA hydratase: echA8_2 (NCTC12125_01348); 3-hydroxyacyl-CoA dehydrogenase / enoyl-CoA hydratase / 3-hydroxybutyryl-CoA epimerase: fadJ (NCTC12125_00335); 3-hydroxyacyl-CoA dehydrogenase / enoyl-CoA hydratase / 3-hydroxybutyryl-CoA epimerase / enoyl-CoA isomerase: fadB (NCTC12125_03550).
  (S)-3-Hydroxybutanoyl-CoA => Acetoacetyl-CoA. (S)-3-Hydroxybutanoyl-CoA + NAD+ <=> Acetoacetyl-CoA + NADH + H+ (R01975, EC 1.1.1.35). Catalysed by 3-hydroxyacyl-CoA dehydrogenase / enoyl-CoA hydratase / 3-hydroxybutyryl-CoA epimerase: fadJ; 3-hydroxyacyl-CoA dehydrogenase / enoyl-CoA hydratase / 3-hydroxybutyryl-CoA epimerase / enoyl-CoA isomerase: fadB.
  Acetoacetyl-CoA => Acetyl-CoA. 2 Acetyl-CoA <=> CoA + Acetoacetyl-CoA (R00238, EC 2.3.1.9). Catalysed by acetyl-CoA C-acetyltransferase: thlA (NCTC12125_04809).
